Lysine biosynthesis - Bacteroides helcogenes
KEGG pathway bhl00300
Organism: Bacteroides helcogenes (Prokaryotes > Bacteria > Bacteroidota > Bacteroides)
Derived from the reference map by orthology, which does not show that the pathway is active here.
Class: Metabolism > Amino acid metabolism

[Lysine biosynthesis, DAP aminotransferase pathway, aspartate => lysine (module M00527, complete in this genome)]
(1) L-Aspartate => 4-Phospho-L-aspartate. ATP + L-Aspartate <=> ADP + 4-Phospho-L-aspartate (R00480, EC 2.7.2.4). Catalysed by aspartate kinase: Bache_1878; bifunctional aspartokinase / homoserine dehydrogenase 1: aspartate kinase (Bache_1164).
(2) 4-Phospho-L-aspartate => L-Aspartate 4-semialdehyde. L-Aspartate 4-semialdehyde + Orthophosphate + NADP+ <=> 4-Phospho-L-aspartate + NADPH + H+ (R02291, EC 1.2.1.11). Catalysed by aspartate-semialdehyde dehydrogenase: Bache_0385.
(3) L-Aspartate 4-semialdehyde => (2S,4S)-4-Hydroxy-2,3,4,5-tetrahydrodipicolinate. L-Aspartate 4-semialdehyde + Pyruvate <=> (2S,4S)-4-Hydroxy-2,3,4,5-tetrahydrodipicolinate + H2O (R10147, EC 4.3.3.7). Catalysed by 4-hydroxy-tetrahydrodipicolinate synthase: Bache_2296.
(4) (2S,4S)-4-Hydroxy-2,3,4,5-tetrahydrodipicolinate => 2,3,4,5-Tetrahydrodipicolinate. 2,3,4,5-Tetrahydrodipicolinate + NAD+ + H2O <=> (2S,4S)-4-Hydroxy-2,3,4,5-tetrahydrodipicolinate + NADH + H+ (R04198, EC 1.17.1.8). Catalysed by 4-hydroxy-tetrahydrodipicolinate reductase: Bache_0586. Alternatively: 2,3,4,5-Tetrahydrodipicolinate + NADP+ + H2O <=> (2S,4S)-4-Hydroxy-2,3,4,5-tetrahydrodipicolinate + NADPH + H+ (R04199, EC 1.17.1.8). Catalysed by 4-hydroxy-tetrahydrodipicolinate reductase: Bache_0586.
(5) 2,3,4,5-Tetrahydrodipicolinate <=> LL-2,6-Diaminoheptanedioate. LL-2,6-Diaminoheptanedioate + 2-Oxoglutarate <=> 2,3,4,5-Tetrahydrodipicolinate + L-Glutamate + H2O (R07613, EC 2.6.1.83). Catalysed by LL-diaminopimelate aminotransferase: Bache_2074, Bache_0074.
(6) LL-2,6-Diaminoheptanedioate <=> meso-2,6-Diaminoheptanedioate (R02735, EC 5.1.1.7). Catalysed by diaminopimelate epimerase: Bache_2075.
(7) meso-2,6-Diaminoheptanedioate => L-Lysine. meso-2,6-Diaminoheptanedioate <=> L-Lysine + CO2 (R00451, EC 4.1.1.20). Catalysed by diaminopimelate decarboxylase: Bache_1879.

[Further reactions]
- N-Succinyl-2-L-amino-6-oxoheptanedioate <=> N-Succinyl-LL-2,6-diaminoheptanedioate. N-Succinyl-LL-2,6-diaminoheptanedioate + 2-Oxoglutarate <=> N-Succinyl-2-L-amino-6-oxoheptanedioate + L-Glutamate (R04475, EC 2.6.1.17). Catalysed by acetylornithine/N-succinyldiaminopimelate aminotransferase: Bache_0283.
- L-2-Amino-6-oxoheptanedioate <=> meso-2,6-Diaminoheptanedioate. meso-2,6-Diaminoheptanedioate + NADP+ + H2O <=> L-2-Amino-6-oxoheptanedioate + Ammonia + NADPH + H+ (R02755, EC 1.4.1.16). Catalysed by diaminopimelate dehydrogenase: Bache_3222.
- meso-2,6-Diaminoheptanedioate => UDP-N-acetylmuramoyl-L-alanyl-gamma-D-glutamyl-meso-2,6-diaminopimelate. ATP + UDP-N-acetylmuramoyl-L-alanyl-D-glutamate + meso-2,6-Diaminoheptanedioate <=> ADP + Orthophosphate + UDP-N-acetylmuramoyl-L-alanyl-gamma-D-glutamyl-meso-2,6-diaminopimelate (R02788, EC 6.3.2.13). Catalysed by UDP-N-acetylmuramoyl-L-alanyl-D-glutamate--2,6-diaminopimelate ligase: Bache_0479.
- UDP-N-acetylmuramoyl-L-alanyl-gamma-D-glutamyl-meso-2,6-diaminopimelate => UDP-N-acetylmuramoyl-L-alanyl-D-glutamyl-6-carboxy-L-lysyl-D-alanyl-D-alanine. ATP + UDP-N-acetylmuramoyl-L-alanyl-gamma-D-glutamyl-meso-2,6-diaminopimelate + D-Alanyl-D-alanine <=> ADP + Orthophosphate + UDP-N-acetylmuramoyl-L-alanyl-D-glutamyl-6-carboxy-L-lysyl-D-alanyl-D-alanine (R04617, EC 6.3.2.10). Catalysed by Alr-MurF fusion protein: Bache_1322; UDP-N-acetylmuramoyl-tripeptide--D-alanyl-D-alanine ligase: Bache_0369.
- L-Homoserine <=> L-Aspartate 4-semialdehyde. L-Homoserine + NAD+ <=> L-Aspartate 4-semialdehyde + NADH + H+ (R01773, EC 1.1.1.3). Catalysed by bifunctional aspartokinase / homoserine dehydrogenase 1: aspartate kinase.
- L-Homoserine <=> L-Aspartate 4-semialdehyde. L-Homoserine + NADP+ <=> L-Aspartate 4-semialdehyde + NADPH + H+ (R01775, EC 1.1.1.3). Catalysed by bifunctional aspartokinase / homoserine dehydrogenase 1: aspartate kinase.

[Compounds on the reference map, across all species]
Acetyl-CoA; 2-Oxoglutarate; L-Lysine; L-Aspartate; L-Homoserine; 2-Oxoadipate; L-Aspartate 4-semialdehyde; N6-(L-1,3-Dicarboxypropyl)-L-lysine; LL-2,6-Diaminoheptanedioate; meso-2,6-Diaminoheptanedioate; L-2-Aminoadipate; (R)-2-Hydroxybutane-1,2,4-tricarboxylate; 4-Phospho-L-aspartate; L-2-Amino-6-oxoheptanedioate; 2,3,4,5-Tetrahydrodipicolinate; (Z)-But-1-ene-1,2,4-tricarboxylate; L-2-Aminoadipate 6-semialdehyde; N6-Acetyl-LL-2,6-diaminoheptanedioate; N-Succinyl-LL-2,6-diaminoheptanedioate; N-Succinyl-2-L-amino-6-oxoheptanedioate; UDP-N-acetylmuramoyl-L-alanyl-gamma-D-glutamyl-meso-2,6-diaminopimelate; UDP-N-acetylmuramoyl-L-alanyl-D-glutamyl-6-carboxy-L-lysyl-D-alanyl-D-alanine; alpha-Aminoadipoyl-S-acyl enzyme; N-Acetyl-L-2-amino-6-oxopimelate; L-2-Aminoadipate adenylate; Homoisocitrate; L-Pyrrolysine; LysW-gamma-L-alpha-aminoadipate; LysW-gamma-L-alpha-aminoadipyl 6-phosphate; LysW-gamma-L-alpha-aminoadipate 6-semialdehyde; LysW-gamma-L-lysine; (2S,4S)-4-Hydroxy-2,3,4,5-tetrahydrodipicolinate; (2R,3R)-3-Methylornithine; (2R,3R)-3-Methylornithinyl-N6-lysine; (2R,3R)-3-Methylglutamyl-5-semialdehyde-N6-lysine

[Modules complete in this genome]
- Lysine biosynthesis, DAP dehydrogenase pathway, aspartate => lysine (M00526)
- Lysine biosynthesis, DAP aminotransferase pathway, aspartate => lysine (M00527)

[Related pathways]
- Glycolysis / Gluconeogenesis; Citrate cycle (TCA cycle); Alanine, aspartate and glutamate metabolism; Glycine, serine and threonine metabolism; Lysine degradation; Peptidoglycan biosynthesis; Pyruvate metabolism
